AMP biosynthesis via de novo pathway in Candidatus Rickettsiella viridis

Class: Purine metabolism. Proteins placed by automatic annotation (unreviewed entries).

Sub-pathway: AMP from IMP
Step 1 of 2: adenylosuccinate synthase (EC 6.3.4.4). Genes: purA (RVIR1_05470, A0A2Z5UVR2)
  IMP + L-aspartate + GTP = N(6)-(1,2-dicarboxyethyl)-AMP + GDP + phosphate + 2 H(+) [RHEA:15753]
Step 2 of 2: adenylosuccinate lyase (EC 4.3.2.2). Genes: purB (RVIR1_14260, A0A2Z5UXH3)
  N(6)-(1,2-dicarboxyethyl)-AMP = fumarate + AMP [RHEA:16853]
  (2S)-2-[5-amino-1-(5-phospho-beta-D-ribosyl)imidazole-4-carboxamido]succinate = 5-amino-1-(5-phospho-beta-D-ribosyl)imidazole-4-carboxamide + fumarate [RHEA:23920]
